TCA cycle in Tepiditoga spiralis sy52

Genome GCF_014701195.1 (Thermotogota); 4 of 16 orthologous groups present.

- SucD, Succinyl-CoA synthetase, alpha subunit (COG0074; EC 6.2.1.5): IGS63_RS03430 (WP_190615619.1, 278 aa)
  succinate + ATP + CoA = succinyl-CoA + ADP + phosphate
- SucC, Succinyl-CoA synthetase, beta subunit (COG0045; EC 6.2.1.5): IGS63_RS03425 (WP_190615618.1, 335 aa)
  succinate + ATP + CoA = succinyl-CoA + ADP + phosphate
- TtdA, Fumarate hydratase class I, N-terminal domain (COG1951; EC 4.2.1.2): IGS63_RS01730 (WP_190615329.1, 274 aa)
  (S)-malate = fumarate + H2O
- FumA, Fumarate hydratase class I, C-terminal domain (COG1838; EC 4.2.1.2): IGS63_RS01725 (WP_190615328.1, 163 aa)
  (S)-malate = fumarate + H2O
Not found in this genome: GltA (COG0372), AcnA (COG1048), AcnB (COG1049), Icd (COG0538), IcdM (COG2838), LeuB (COG0473), SucA (COG0567), SdhA (COG1053), SdhB/FrdB (COG0479), FumC (COG0114), Mdh (COG0039), AllD (COG2055)
